Pathway: Thiamine metabolism - Bisgaardia hudsonensis
KEGG pathway bhud00730
Organism: Bisgaardia hudsonensis (Prokaryotes > Bacteria > other Gammaproteobacteria > Bisgaardia)
Projected from a reference pathway through KEGG orthologs, so not all of it need apply to this organism.
Class: Metabolism > Metabolism of cofactors and vitamins

[Thiamine salvage pathway, HMP/HET => TMP (module M00899, complete in this genome)]
(1) 5-(2-Hydroxyethyl)-4-methylthiazole => 4-Methyl-5-(2-phosphooxyethyl)thiazole. ATP + 5-(2-Hydroxyethyl)-4-methylthiazole <=> ADP + 4-Methyl-5-(2-phosphooxyethyl)thiazole (R04448, EC 2.7.1.50). Catalysed by hydroxyethylthiazole kinase: A6A11_02530.
(2) New starting compound: 4-Amino-5-hydroxymethyl-2-methylpyrimidine => 4-Amino-2-methyl-5-(phosphooxymethyl)pyrimidine. ATP + 4-Amino-5-hydroxymethyl-2-methylpyrimidine <=> ADP + 4-Amino-2-methyl-5-(phosphooxymethyl)pyrimidine (R03471, EC 2.7.1.49). Catalysed by hydroxymethylpyrimidine/phosphomethylpyrimidine kinase: A6A11_02535.
(3) 4-Amino-2-methyl-5-(phosphooxymethyl)pyrimidine => 4-Amino-5-hydroxymethyl-2-methylpyrimidine diphosphate. ATP + 4-Amino-2-methyl-5-(phosphooxymethyl)pyrimidine <=> ADP + 4-Amino-5-hydroxymethyl-2-methylpyrimidine diphosphate (R04509, EC 2.7.4.7). Catalysed by hydroxymethylpyrimidine/phosphomethylpyrimidine kinase: A6A11_02535.
(4) 4-Amino-5-hydroxymethyl-2-methylpyrimidine diphosphate + 4-Methyl-5-(2-phosphooxyethyl)thiazole => Thiamin monophosphate. 4-Amino-5-hydroxymethyl-2-methylpyrimidine diphosphate + 4-Methyl-5-(2-phosphooxyethyl)thiazole <=> Diphosphate + Thiamin monophosphate (R03223, EC 2.5.1.3). Catalysed by thiamine-phosphate pyrophosphorylase: A6A11_04535.

[Thiamine biosynthesis, archaea, AIR (+ NAD+) => TMP/TPP (module M00896, partly present)]
(1) Glycine + NAD+ => ADP-5-ethyl-4-methylthiazole-2-carboxylate. Reaction R12026. No gene is listed for this step.
(2) ADP-5-ethyl-4-methylthiazole-2-carboxylate => 2-(2-Carboxy-4-methylthiazol-5-yl)ethyl phosphate. Reaction R10711. No gene is listed for this step.
(3) New starting compound: Aminoimidazole ribotide => 4-Amino-2-methyl-5-(phosphooxymethyl)pyrimidine. Reaction R03472. No gene is listed for this step.
(4) 4-Amino-2-methyl-5-(phosphooxymethyl)pyrimidine => 4-Amino-5-hydroxymethyl-2-methylpyrimidine diphosphate. Reaction R04509 (A6A11_02535), as in step 3 of module M00899.
(5) 4-Amino-5-hydroxymethyl-2-methylpyrimidine diphosphate + 2-(2-Carboxy-4-methylthiazol-5-yl)ethyl phosphate => Thiamin monophosphate. 4-Amino-5-hydroxymethyl-2-methylpyrimidine diphosphate + 2-(2-Carboxy-4-methylthiazol-5-yl)ethyl phosphate <=> Thiamin monophosphate + Diphosphate + CO2 (R10712, EC 2.5.1.3). Catalysed by thiamine-phosphate pyrophosphorylase: A6A11_04535.
(6) Thiamin monophosphate => Thiamin diphosphate. ATP + Thiamin monophosphate <=> ADP + Thiamin diphosphate (R00617, EC 2.7.4.16). Catalysed by thiamine-monophosphate kinase: A6A11_03930.

[Further reactions]
- Adenylyl-[sulfur-carrier protein] => Thiocarboxy-[sulfur-carrier protein]. [Enzyme]-S-sulfanylcysteine + Adenylyl-[sulfur-carrier protein] + Reduced acceptor <=> AMP + Thiocarboxy-[sulfur-carrier protein] + [Enzyme]-cysteine + Acceptor (R07461, EC 2.8.1.4). Catalysed by tRNA uracil 4-sulfurtransferase: A6A11_05145.
- Thiamin monophosphate => Thiamine. Thiamin monophosphate + H2O <=> Thiamine + Orthophosphate (R02135, EC 3.1.3.100). Catalysed by ribosome biogenesis GTPase / thiamine phosphate phosphatase: A6A11_04895.
- Thiamin diphosphate => Thiamin monophosphate. Thiamin diphosphate + H2O <=> Thiamin monophosphate + Orthophosphate (R00615, EC 3.6.1.-). Catalysed by ribosome biogenesis GTPase / thiamine phosphate phosphatase: A6A11_04895.
- Thiamin diphosphate => Thiamin triphosphate. Thiamin diphosphate + ADP <=> Thiamin triphosphate + AMP (R11319, EC 2.7.4.3). Catalysed by adenylate kinase: A6A11_07375.
- Thiamine => 4-Amino-5-hydroxymethyl-2-methylpyrimidine + 5-(2-Hydroxyethyl)-4-methylthiazole. Thiamine + H2O <=> 4-Amino-5-hydroxymethyl-2-methylpyrimidine + 5-(2-Hydroxyethyl)-4-methylthiazole + H+ (R02133, EC 3.5.99.2). Catalysed by thiaminase (transcriptional activator TenA): A6A11_04530, A6A11_05615.
- 4-Amino-5-aminomethyl-2-methylpyrimidine => 4-Amino-5-hydroxymethyl-2-methylpyrimidine. 4-Amino-5-aminomethyl-2-methylpyrimidine + H2O <=> 4-Amino-5-hydroxymethyl-2-methylpyrimidine + Ammonia (R09993, EC 3.5.99.2). Catalysed by thiaminase (transcriptional activator TenA): A6A11_04530, A6A11_05615.
- D-Glyceraldehyde 3-phosphate + Pyruvate => 1-Deoxy-D-xylulose 5-phosphate. Pyruvate + D-Glyceraldehyde 3-phosphate <=> 1-Deoxy-D-xylulose 5-phosphate + CO2 (R05636, EC 2.2.1.7). Catalysed by 1-deoxy-D-xylulose-5-phosphate synthase: A6A11_05130.
- [Enzyme]-cysteine + L-Cysteine => [Enzyme]-S-sulfanylcysteine. [Enzyme]-cysteine + L-Cysteine <=> [Enzyme]-S-sulfanylcysteine + L-Alanine (R07460, EC 2.8.1.7). Catalysed by cysteine desulfurase: A6A11_07735.

[Modules complete in this genome]
- Thiamine salvage pathway, HMP/HET => TMP (M00899)
